Aminoacyl-tRNA biosynthesis - Serratia marcescens WW4
KEGG pathway smw00970
Organism: Serratia marcescens WW4 (Prokaryotes > Bacteria > Enterobacteria > Serratia)
Genes are placed on KEGG's reference pathway by orthology. The organism may not use every step.
Class: Genetic Information Processing > Translation

Reactions:
* L-Tyrosine => L-Tyrosyl-tRNA(Tyr). ATP + L-Tyrosine + tRNA(Tyr) <=> AMP + Diphosphate + L-Tyrosyl-tRNA(Tyr) (R02918, EC 6.1.1.1). Catalysed by tyrosyl-tRNA synthetase: tyrS (SMWW4_v1c22480).
* L-Alanine => L-Alanyl-tRNA. ATP + L-Alanine + tRNA(Ala) <=> AMP + Diphosphate + L-Alanyl-tRNA (R03038, EC 6.1.1.7). Catalysed by alanyl-tRNA synthetase: alaS (SMWW4_v1c08270).
* L-Arginine => L-Arginyl-tRNA(Arg). ATP + L-Arginine + tRNA(Arg) <=> AMP + Diphosphate + L-Arginyl-tRNA(Arg) (R03646, EC 6.1.1.19). Catalysed by arginyl-tRNA synthetase: argS (SMWW4_v1c28080).
* L-Asparagine => L-Asparaginyl-tRNA(Asn). ATP + L-Asparagine + tRNA(Asn) <=> AMP + Diphosphate + L-Asparaginyl-tRNA(Asn) (R03648, EC 6.1.1.22). Catalysed by asparaginyl-tRNA synthetase: asnS (SMWW4_v1c17140).
* L-Cysteine => L-Cysteinyl-tRNA(Cys). ATP + L-Cysteine + tRNA(Cys) <=> AMP + Diphosphate + L-Cysteinyl-tRNA(Cys) (R03650, EC 6.1.1.16). Catalysed by cysteinyl-tRNA synthetase: cysS (SMWW4_v1c11350).
* L-Glutamine => Glutaminyl-tRNA. ATP + L-Glutamine + tRNA(Gln) <=> AMP + Diphosphate + Glutaminyl-tRNA (R03652, EC 6.1.1.18). Catalysed by glutaminyl-tRNA synthetase: glnS (SMWW4_v1c11970).
* Glycine => Glycyl-tRNA(Gly). ATP + Glycine + tRNA(Gly) <=> AMP + Diphosphate + Glycyl-tRNA(Gly) (R03654, EC 6.1.1.14). Catalysed by glycyl-tRNA synthetase alpha chain: glyQ (SMWW4_v1c00570); glycyl-tRNA synthetase beta chain: glyS (SMWW4_v1c00580).
* L-Histidine => L-Histidyl-tRNA(His). ATP + L-Histidine + tRNA(His) <=> AMP + Diphosphate + L-Histidyl-tRNA(His) (R03655, EC 6.1.1.21). Catalysed by histidyl-tRNA synthetase: hisS (SMWW4_v1c37170).
* L-Isoleucine => L-Isoleucyl-tRNA(Ile). ATP + L-Isoleucine + tRNA(Ile) <=> AMP + Diphosphate + L-Isoleucyl-tRNA(Ile) (R03656, EC 6.1.1.5). Catalysed by isoleucyl-tRNA synthetase: ileS (SMWW4_v1c06900).
* L-Leucine => L-Leucyl-tRNA. ATP + L-Leucine + tRNA(Leu) <=> AMP + Diphosphate + L-Leucyl-tRNA (R03657, EC 6.1.1.4). Catalysed by leucyl-tRNA synthetase: leuS (SMWW4_v1c11750).
* L-Lysine => L-Lysyl-tRNA. ATP + L-Lysine + tRNA(Lys) <=> AMP + Diphosphate + L-Lysyl-tRNA (R03658, EC 6.1.1.6). Catalysed by lysyl-tRNA synthetase, class II: SMWW4_v1c39980.
* L-Methionine => L-Methionyl-tRNA. ATP + L-Methionine + tRNA(Met) <=> AMP + Diphosphate + L-Methionyl-tRNA (R03659, EC 6.1.1.10). Catalysed by methionyl-tRNA synthetase: SMWW4_v1c15270, metG (SMWW4_v1c15570).
* L-Methionyl-tRNA + 10-Formyltetrahydrofolate <=> Tetrahydrofolate + N-Formylmethionyl-tRNA (R03940, EC 2.1.2.9). Catalysed by methionyl-tRNA formyltransferase: fmt (SMWW4_v1c44750).
* L-Phenylalanine => L-Phenylalanyl-tRNA(Phe). ATP + L-Phenylalanine + tRNA(Phe) <=> AMP + Diphosphate + L-Phenylalanyl-tRNA(Phe) (R03660, EC 6.1.1.20). Catalysed by phenylalanyl-tRNA synthetase alpha chain: pheS (SMWW4_v1c21750); phenylalanyl-tRNA synthetase beta chain: pheT (SMWW4_v1c21760).
* L-Proline => L-Prolyl-tRNA(Pro). ATP + L-Proline + tRNA(Pro) <=> AMP + Diphosphate + L-Prolyl-tRNA(Pro) (R03661, EC 6.1.1.15). Catalysed by prolyl-tRNA synthetase: proS (SMWW4_v1c38790).
* L-Serine => L-Seryl-tRNA(Ser). ATP + L-Serine + tRNA(Ser) <=> AMP + Diphosphate + L-Seryl-tRNA(Ser) (R03662, EC 6.1.1.11). Catalysed by seryl-tRNA synthetase: serS (SMWW4_v1c16810).
* L-Threonine => L-Threonyl-tRNA(Thr). ATP + L-Threonine + tRNA(Thr) <=> AMP + Diphosphate + L-Threonyl-tRNA(Thr) (R03663, EC 6.1.1.3). Catalysed by threonyl-tRNA synthetase: thrS (SMWW4_v1c21710).
* L-Tryptophan => L-Tryptophanyl-tRNA(Trp). ATP + L-Tryptophan + tRNA(Trp) <=> AMP + Diphosphate + L-Tryptophanyl-tRNA(Trp) (R03664, EC 6.1.1.2). Catalysed by tryptophanyl-tRNA synthetase: SMWW4_v1c13830, trpS (SMWW4_v1c45530).
* L-Valine => L-Valyl-tRNA(Val). ATP + L-Valine + tRNA(Val) <=> AMP + Diphosphate + L-Valyl-tRNA(Val) (R03665, EC 6.1.1.9). Catalysed by valyl-tRNA synthetase: valS (SMWW4_v1c04920).
* L-Aspartate => L-Aspartyl-tRNA(Asp). tRNA(Asp) + L-Aspartate + ATP <=> L-Aspartyl-tRNA(Asp) + Diphosphate + AMP (R05577, EC 6.1.1.12). Catalysed by aspartyl-tRNA synthetase: aspS (SMWW4_v1c27950).
* L-Glutamate => L-Glutamyl-tRNA(Glu). tRNA(Glu) + L-Glutamate + ATP <=> L-Glutamyl-tRNA(Glu) + Diphosphate + AMP (R05578, EC 6.1.1.17). Catalysed by glutamyl-tRNA synthetase: gltX (SMWW4_v1c35390).
* L-Serine => L-Seryl-tRNA(Sec). ATP + L-Serine + tRNA(Sec) <=> AMP + Diphosphate + L-Seryl-tRNA(Sec) (R08218, EC 6.1.1.11). Catalysed by seryl-tRNA synthetase: serS.
* L-Seryl-tRNA(Sec) => L-Selenocysteinyl-tRNA(Sec). L-Seryl-tRNA(Sec) + Selenophosphoric acid <=> L-Selenocysteinyl-tRNA(Sec) + Orthophosphate (R08219, EC 2.9.1.1). Catalysed by L-seryl-tRNA(Ser) seleniumtransferase: selA (SMWW4_v1c00780), SMWW4_v1c43400.

Other genes on the map:
* SMWW4_v1t140: tRNA-Ala [K14218]
* SMWW4_v1t610: tRNA-Ala [K14218]
* SMWW4_v1t620: tRNA-Ala [K14218]
* SMWW4_v1t680: tRNA-Ala [K14218]
* SMWW4_v1t810: tRNA-Ala [K14218]
* SMWW4_v1t040: tRNA-Arg [K14219]
* SMWW4_v1t260: tRNA-Arg [K14219]
* SMWW4_v1t270: tRNA-Arg [K14219]
* SMWW4_v1t280: tRNA-Arg [K14219]
* SMWW4_v1t330: tRNA-Arg [K14219]
* SMWW4_v1t600: tRNA-Arg [K14219]
* SMWW4_v1t530: tRNA-Asn [K14220]
* SMWW4_v1t540: tRNA-Asn [K14220]
* SMWW4_v1t550: tRNA-Asn [K14220]
* SMWW4_v1t560: tRNA-Asn [K14220]
* SMWW4_v1t300: tRNA-Asp [K14221]
* SMWW4_v1t310: tRNA-Asp [K14221]
* SMWW4_v1t800: tRNA-Asp [K14221]
* SMWW4_v1t450: tRNA-Cys [K14222]
* SMWW4_v1t340: tRNA-Gln [K14223]
* SMWW4_v1t360: tRNA-Gln [K14223]
* SMWW4_v1t370: tRNA-Gln [K14223]
* SMWW4_v1t080: tRNA-Glu [K14224]
* SMWW4_v1t290: tRNA-Glu [K14224]
* SMWW4_v1t780: tRNA-Glu [K14224]
* SMWW4_v1t830: tRNA-Glu [K14224]
* SMWW4_v1t110: tRNA-Gly [K14225]
* SMWW4_v1t160: tRNA-Gly [K14225]
* SMWW4_v1t170: tRNA-Gly [K14225]
* SMWW4_v1t180: tRNA-Gly [K14225]
* SMWW4_v1t440: tRNA-Gly [K14225]
* SMWW4_v1t730: tRNA-Gly [K14225]
* SMWW4_v1t050: tRNA-His [K14226]
* SMWW4_v1t130: tRNA-Ile [K14227]
* SMWW4_v1t690: tRNA-Ile [K14227]
* SMWW4_v1t820: tRNA-Ile [K14227]
* SMWW4_v1t060: tRNA-Leu [K14228]
* SMWW4_v1t190: tRNA-Leu [K14228]
* SMWW4_v1t210: tRNA-Leu [K14228]
* SMWW4_v1t220: tRNA-Leu [K14228]
* SMWW4_v1t230: tRNA-Leu [K14228]
* SMWW4_v1t240: tRNA-Leu [K14228]
* SMWW4_v1t380: tRNA-Leu [K14228]
* SMWW4_v1t460: tRNA-Leu [K14228]
* SMWW4_v1t400: tRNA-Lys [K14229]
* SMWW4_v1t410: tRNA-Lys [K14229]
* SMWW4_v1t430: tRNA-Lys [K14229]
* SMWW4_v1t670: tRNA-Lys [K14229]
* SMWW4_v1t200: tRNA-Met [K14230]
* SMWW4_v1t350: tRNA-Met [K14230]
* SMWW4_v1t390: tRNA-Met [K14230]
* SMWW4_v1t700: tRNA-Met [K14230]
* SMWW4_v1t710: tRNA-Met [K14230]
* SMWW4_v1t720: tRNA-Met [K14230]
* SMWW4_v1t750: tRNA-Met [K14230]
* SMWW4_v1t150: tRNA-Phe [K14231]
* SMWW4_v1t740: tRNA-Phe [K14231]
* SMWW4_v1t030: tRNA-Pro [K14232]
* SMWW4_v1t070: tRNA-Pro [K14232]
* SMWW4_v1t570: tRNA-Pro [K14232]
* SMWW4_v1t250: tRNA-Ser [K14233]
* SMWW4_v1t420: tRNA-Ser [K14233]
* SMWW4_v1t480: tRNA-Ser [K14233]
* SMWW4_v1t520: tRNA-Ser [K14233]
* SMWW4_v1t590: tRNA-Ser [K14233]
* SMWW4_v1t090: tRNA-Thr [K14234]
* SMWW4_v1t120: tRNA-Thr [K14234]
* SMWW4_v1t320: tRNA-Thr [K14234]
* SMWW4_v1t580: tRNA-Thr [K14234]
* SMWW4_v1t770: tRNA-Thr [K14234]
* SMWW4_v1t790: tRNA-Trp [K14235]
* SMWW4_v1t100: tRNA-Tyr [K14236]
* SMWW4_v1t500: tRNA-Tyr [K14236]
* SMWW4_v1t510: tRNA-Tyr [K14236]
* SMWW4_v1t490: tRNA-Val [K14237]
* SMWW4_v1t630: tRNA-Val [K14237]
* SMWW4_v1t640: tRNA-Val [K14237]
* SMWW4_v1t650: tRNA-Val [K14237]
* SMWW4_v1t660: tRNA-Val [K14237]
* SMWW4_v1c32030: threonyl/alanyl tRNA synthetase SAD
